Lipoprotein biosynthesis (diacylglyceryl transfer) in Lentisphaera araneosa HTCC2155

Class: Protein modification. Proteins placed by automatic annotation (unreviewed entries).

Member: phosphatidylglycerol--prolipoprotein diacylglyceryl transferase (EC 2.5.1.145). Genes: lgt (LNTAR_02674, A6DUC8)
  L-cysteinyl-[prolipoprotein] + a 1,2-diacyl-sn-glycero-3-phospho-(1'-sn-glycerol) = an S-1,2-diacyl-sn-glyceryl-L-cysteinyl-[prolipoprotein] + sn-glycerol 1-phosphate + H(+) [RHEA:56712]
